5-phospho-alpha-D-ribose 1-diphosphate biosynthesis in Metamycoplasma arthritidis 158L3-1

Class: Metabolic intermediate biosynthesis. Proteins placed by automatic annotation (unreviewed entries).

Member: phosphopentomutase (EC 5.4.2.7). Genes: deoB (MARTH_orf033, B3PLU7)
  2-deoxy-alpha-D-ribose 1-phosphate = 2-deoxy-D-ribose 5-phosphate [RHEA:27658]
  alpha-D-ribose 1-phosphate = D-ribose 5-phosphate [RHEA:18793]
